Carbohydrate-active enzymes of one genome, by CAZy family (locus or protein name [GenBank protein]).
Glycoside Hydrolases (GH) in 19 proteins; GlycosylTransferases (GT) in 43 proteins; Carbohydrate Esterases (CE) in 2 proteins; Carbohydrate-Binding Modules (CBM) in 5 proteins

GH2
  D648_22400 [AGI36243.1]
GH3
  D648_7390 [AGI34743.1]
GH13
  D648_19380 [AGI35941.1]
GH23
  D648_1660 [AGI34171.1]
  D648_21290 [AGI36132.1]
  D648_13850 [AGI35389.1]
GH24
  D648_14520 [AGI35456.1]
  D648_16940 [AGI35698.1]
GH29
  D648_2500 [AGI34255.1]
GH32
  D648_4180 [AGI34423.1]
GH33
  D648_12190 [AGI35223.1]
GH43
  D648_180 [AGI34023.1]
GH77
  D648_6390 [AGI34643.1]
  D648_19410 [AGI35944.2]
GH102
  D648_10770 [AGI35081.1]
GH103
  D648_13770 (fragment) [AGI35381.1]
GHnc
  D648_23200 [AGI36323.1]
GT2
  D648_18050 [AGI35809.1]
  D648_18060 [AGI35810.1]
  D648_23280 (fragment) [AGI36331.1]
  D648_10700 [AGI35074.1]
  D648_4320 [AGI34437.1]
  D648_4330 (short fragment) [AGI34438.1]
  D648_4340 (fragment) [AGI34439.1]
  D648_23290 (fragment) [AGI36332.1]
GT5
  D648_10280 [AGI35032.2]
GT8
  D648_2950 [AGI34300.1]
  D648_3260 [AGI34331.1]
GT9
  D648_21920 [AGI36195.1]
  D648_8070 [AGI34811.1]
  D648_10710 [AGI35075.1]
  D648_18910 [AGI35894.1]
  D648_21930 [AGI36196.2]
GT19
  D648_23570 [AGI36359.1]
GT25
  D648_7640 [AGI34768.1]
  D648_18080 [AGI35812.1]
GT26
  D648_23610 [AGI36362.1]
GT28
  D648_21190 [AGI36122.1]
GT30
  D648_17710 [AGI35775.1]
GT32
  D648_2640 [AGI34269.1]
GT35
  D648_19400 [AGI35943.1]
  D648_10290 (fragment) [AGI35033.1]
  D648_10300 (fragment) [AGI35034.1]
GT41
  D648_23860 [AGI36387.1]
GT51
  D648_14920 [AGI35496.1]
  D648_18620 [AGI35865.2]
  D648_22420 (fragment) [AGI36245.1]
GT52
  D648_4300 [AGI34435.1]
  D648_18090 (fragment) [AGI35813.1]
  D648_18100 (fragment) [AGI35814.1]
  D648_25815 [ASW16687.1]
GT56
  D648_23630 [AGI36364.2]
GT107+GT107
  D648_25425 [ASW16674.1]
GT119
  D648_24970 [AGI36497.1]
  D648_21180 (FtsW) [AGI36121.1]
GT120
  D648_23620 [AGI36363.1]
GT121
  D648_4380 [AGI34443.1]
GT129
  D648_18070 [AGI35811.1]
GTnc
  D648_30 [AGI34008.1]
  D648_8060 [AGI34810.1]
CE9
  D648_4940 [AGI34499.1]
CE11
  D648_21250 [AGI36128.1]
CBM48+GH13
  D648_10250 [AGI35029.1]
  D648_10260 [AGI35030.1]
CBM50
  D648_21320 [AGI36135.1]
  D648_22160 [AGI36219.1]
  D648_17660 [AGI35770.2]

The entry described above is Mannheimia haemolytica USDA-ARS-USMARC-185.